A KEGG organism pathway
Organism: Cytophaga hutchinsonii (Prokaryotes > Bacteria > Bacteroidota > Cytophaga)
Projected from a reference pathway through KEGG orthologs, so not all of it need apply to this organism.

## Reaction sequence 1
Step 1: Nitrate => Nitrite. Nitrite + H2O + 2 Oxidized ferredoxin <=> Nitrate + 2 Reduced ferredoxin (R00791, EC 1.7.7.2). Catalysed by ferredoxin-nitrate reductase: napA (CHU_1320).
Step 2: Nitrite => Ammonia. Ammonia + 3 NAD+ + 2 H2O <=> Nitrite + 3 NADH + 3 H+ (R00787, EC 1.7.1.15). Catalysed by nitrite reductase (NADH) large subunit: nirB (CHU_1332); nitrite reductase (NADH) small subunit: nirD (CHU_1331).

## Further reactions
Ammonia => L-Glutamine. ATP + L-Glutamate + Ammonia <=> ADP + Orthophosphate + L-Glutamine (R00253, EC 6.3.1.2). Catalysed by glutamine synthetase: glnA (CHU_2502), glnA (CHU_1734), glnA (CHU_1735).
L-Glutamate <=> Ammonia. L-Glutamate + NADP+ + H2O <=> 2-Oxoglutarate + Ammonia + NADPH + H+ (R00248, EC 1.4.1.13). Catalysed by glutamate synthase (NADPH) large chain: gltB (CHU_3776); glutamate synthase (NADPH) small chain: gltD (CHU_3777).
L-Glutamine => L-Glutamate. 2 L-Glutamate + NADP+ <=> L-Glutamine + 2-Oxoglutarate + NADPH + H+ (R00114, EC 1.4.1.13). Catalysed by glutamate synthase (NADPH) large chain: gltB; glutamate synthase (NADPH) small chain: gltD.
CO2 => HCO3-. HCO3- + H+ <=> CO2 + H2O (R10092, EC 4.2.1.1). Catalysed by carbonic anhydrase: cab (CHU_1041), yadF (CHU_0303), conserved hypothetical protein (CHU_0526).

## Other genes on the map
CHU_1319: possible nitrate/nitrite transporter [K02575]
nrtA (CHU_1969): ABC-type nitrate/sulfonate/taurine/bicarbonate transporter, substrate binding protein [K15576]
nrtB (CHU_1968): nitrate ABC transporter, permease component [K15577]
msmK (CHU_1967): ABC-type nitrate transporter, ATP-binding protein [K15578; EC 7.3.2.4]
nrtD (CHU_1966): ABC type nitrate transporter, ATP-binding protein [K15579]

This pathway is Nitrogen metabolism - Cytophaga hutchinsonii.
KEGG pathway chu00910
Class: Metabolism > Energy metabolism
